Organism: Liquorilactobacillus sucicola DSM 21376 = JCM 15457. Proteins placed by automatic annotation (unreviewed entries).

Sub-pathway: CoA from (R)-pantothenate
Step 1 of 5: pantothenate kinase (EC 2.7.1.33). Genes: coaA (FD15_GL000843, A0A023CY53)
  (R)-pantothenate + ATP = (R)-4'-phosphopantothenate + ADP + H(+) [RHEA:16373]
Step 3 of 5: phosphopantothenoylcysteine decarboxylase (EC 4.1.1.36); phosphopantothenate--cysteine ligase (CTP) (EC 6.3.2.5). Genes: coaBC (FD15_GL001760, A0A0R2DM43)
  N-[(R)-4-phosphopantothenoyl]-L-cysteine + H(+) = (R)-4'-phosphopantetheine + CO2 [RHEA:16793]
  (R)-4'-phosphopantothenate + L-cysteine + CTP = N-[(R)-4-phosphopantothenoyl]-L-cysteine + CMP + diphosphate + H(+) [RHEA:19397]
Step 4 of 5: pantetheine-phosphate adenylyltransferase (EC 2.7.7.3). Genes: coaD (FD15_GL001837, A0A023CU52)
  (R)-4'-phosphopantetheine + ATP + H(+) = 3'-dephospho-CoA + diphosphate [RHEA:19801]
Step 5 of 5: dephospho-CoA kinase (EC 2.7.1.24). Genes: coaE (FD15_GL001712, A0A023CUH8)
  3'-dephospho-CoA + ATP = ADP + CoA + H(+) [RHEA:18245]

Pathway: coenzyme A biosynthesis (cofactor biosynthesis) in Liquorilactobacillus sucicola DSM 21376 = JCM 15457.
